Organism: Micromonospora krabiensis. Proteins placed by automatic annotation (unreviewed entries).

Member: glucose-1-phosphate adenylyltransferase (EC 2.7.7.27). Genes: glgC (GA0070620_2314, A0A1C3N2M1)
  alpha-D-glucose 1-phosphate + ATP + H(+) = ADP-alpha-D-glucose + diphosphate [RHEA:12120]
Other members. Genes: glgB (GA0070620_2317, A0A1C3N2L0)

Pathway: glycogen biosynthesis (glycan biosynthesis) in Micromonospora krabiensis.
